One subsystem of AGORA2 Megamonas rupellensis DSM 19944, a genome-scale metabolic model of Megamonas rupellensis DSM 19944, version 2.01: 6 reactions and 5 genes.
Reactions are grouped by the subsystem they have in other AGORA2 strains.

reaction | equation | compartment | EC | gene rule | PMID
N-acetylglutamate synthase | Acetyl-CoA + L-glutamate → N-acetyl-L-glutamate(2-) + CoA + H+ | cytoplasm | 2.3.1.1 | argJ [F553_RS0100325] or F553_RS0103460 | -
N-acetyl-g-glutamyl-phosphate reductase | 2-acetamido-5-oxopentanoate + NADP+ + phosphate ⇌ N-acetyl-L-gamma-glutamyl phosphate(3-) + H+ + NADPH | cytoplasm | 1.2.1.38 | argC [F553_RS0100320] | -
L-Glutamate 5-Semialdehyde Dehydratase (Spontaneous) | L-Glutamate 5-semialdehyde → 1-Pyrroline-5-carboxylate + H2O + H+ | cytoplasm | - | - | -
ornithine carbamoyltransferase | Carbamoyl phosphate + Ornithine ⇌ L-citrulline + H+ + phosphate | cytoplasm | 2.1.3.3 | argF [F553_RS0100340] | -
Ornithine Decarboxylase | H+ + Ornithine → CO2 + Putrescine | cytoplasm | 4.1.1.17 | - | -
Spermidine Synthase | S-Adenosylmethioninamine + Putrescine → 5-Methylthioadenosine + H+ + Spermidine | cytoplasm | 2.5.1.16 | speE [F553_RS0104550] | -

Genes: argJ, F553_RS0103460, argC, argF, speE

Subsystem: Urea cycle